A KEGG organism pathway
Organism: Cucurbita pepo subsp. pepo (vegetable marrow) (Eukaryotes > Plants > Eudicots > Cucumber family)
Projected from a reference pathway through KEGG orthologs, so not all of it need apply to this organism.

[Reaction sequence 1]
1) Ethanolamine => Ethanolamine phosphate. ATP + Ethanolamine <=> ADP + Ethanolamine phosphate (R01468, EC 2.7.1.82). Catalysed by ethanolamine kinase: 111784589, 111797734; choline/ethanolamine kinase: 111781494, 111787552, 111802701.
2) Ethanolamine phosphate => CDP-ethanolamine. CTP + Ethanolamine phosphate <=> Diphosphate + CDP-ethanolamine (R02038, EC 2.7.7.14). Catalysed by ethanolamine-phosphate cytidylyltransferase: 111779939, 111793928, PECT1 (111799962).
3) CDP-ethanolamine => Phosphatidylethanolamine. CDP-ethanolamine + 1,2-Diacyl-sn-glycerol <=> CMP + Phosphatidylethanolamine (R02057, EC 2.7.8.1). Catalysed by ethanolaminephosphotransferase: 111776350, 111809403, 111811337.

[Reaction sequence 2 (genes listed for only part of it)]
1) Choline => Choline phosphate. ATP + Choline <=> ADP + Choline phosphate (R01021, EC 2.7.1.32). Catalysed by choline/ethanolamine kinase: 111781494, 111787552, 111802701.
2) Choline phosphate => CDP-choline. CTP + Choline phosphate <=> Diphosphate + CDP-choline (R01890, EC 2.7.7.15). Catalysed by choline-phosphate cytidylyltransferase: 111787987, 111797159.
3) CDP-choline => Phosphatidylcholine. Reaction R01321. No gene is listed for this step.

[Reaction sequence 3 (genes listed for only part of it)]
1) Phosphatidate => CDP-diacylglycerol. CTP + Phosphatidate <=> Diphosphate + CDP-diacylglycerol (R01799, EC 2.7.7.41). Catalysed by phosphatidate cytidylyltransferase: 111782534, 111780899, 111804014, CDS4 (111806579), 111802706.
2) CDP-diacylglycerol => Phosphatidylserine. Reaction R01800. No gene is listed for this step.
3) Phosphatidylserine => Phosphatidylethanolamine. Phosphatidylserine <=> Phosphatidylethanolamine + CO2 (R02055, EC 4.1.1.65). Catalysed by phosphatidylserine decarboxylase: PSD1 (111794827), 111811391.

[Further reactions]
- Phosphatidyl-N-methylethanolamine => Phosphatidyl-N-dimethylethanolamine. S-Adenosyl-L-methionine + Phosphatidyl-N-methylethanolamine <=> S-Adenosyl-L-homocysteine + Phosphatidyl-N-dimethylethanolamine (R03424, EC 2.1.1.71). Catalysed by phosphatidyl-N-methylethanolamine N-methyltransferase: PLMT (111787888).
- Phosphatidyl-N-dimethylethanolamine => Phosphatidylcholine. S-Adenosyl-L-methionine + Phosphatidyl-N-dimethylethanolamine <=> S-Adenosyl-L-homocysteine + Phosphatidylcholine (R01320, EC 2.1.1.71). Catalysed by phosphatidyl-N-methylethanolamine N-methyltransferase: PLMT.
- Phosphatidylcholine => Phosphatidate. Phosphatidylcholine + H2O <=> Phosphatidate + Choline (R01310, EC 3.1.4.4). Catalysed by phospholipase D1/2: 111781332, 111778447, 111778323, 111788025, 111785744, PLDP1 (111778969), 111805228, 111807388, 111801065, 111807823, 111804862, 111804705, PLDEPSILON (111789290), PLDDELTA (111803612); phospholipase D3/4: 111797613.
- Phosphatidate => 1,2-Diacyl-sn-glycerol. Phosphatidate + H2O <=> 1,2-Diacyl-sn-glycerol + Orthophosphate (R02239, EC 3.1.3.4). Catalysed by phosphatidate phosphatase LPIN: 111782023, 111799799, 111798705, 111791707, 111804850; diacylglycerol diphosphate phosphatase / phosphatidate phosphatase: 111785038, 111802751, 111802184, 111798169, 111789419.
- 1,2-Diacyl-sn-glycerol => Phosphatidate. ATP + 1,2-Diacyl-sn-glycerol <=> ADP + Phosphatidate (R02240, EC 2.7.1.107). Catalysed by diacylglycerol kinase (ATP): 111788621, 111783055, 111780136, 111777466, 111805326, 111810862, 111799130.
- Phosphatidylcholine => Choline phosphate + 1,2-Diacyl-sn-glycerol. Phosphatidylcholine + H2O <=> 1,2-Diacyl-sn-glycerol + Choline phosphate (R01312, EC 3.1.4.3). Catalysed by phospholipase C: 111779610, 111780076, 111780425, NPC2 (111780360), 111780521, 111793574, NPC1 (111794429).
- Phosphatidylcholine => 1-Acyl-sn-glycero-3-phosphocholine. Phosphatidylcholine + H2O <=> 1-Acyl-sn-glycero-3-phosphocholine + Fatty acid (R01315, EC 3.1.1.4). Catalysed by secretory phospholipase A2: PLA2-ALPHA (111792569); TAG lipase / steryl ester hydrolase / phospholipase A2 / LPA acyltransferase: 111781840, 111803394.
- 1-Acyl-sn-glycero-3-phosphocholine => Phosphatidylcholine. Acyl-CoA + 1-Acyl-sn-glycero-3-phosphocholine <=> CoA + Phosphatidylcholine (R01318, EC 2.3.1.23). Catalysed by lysophosphatidylcholine acyltransferase / lyso-PAF acetyltransferase: 111790986, 111805928, 111798346, 111800269; lysophospholipid acyltransferase: 111810064, 111800708.
- Phosphatidylcholine => 2-Acyl-sn-glycero-3-phosphocholine. Phosphatidylcholine + H2O <=> 2-Acyl-sn-glycero-3-phosphocholine + Fatty acid (R01316, EC 3.1.1.32). Catalysed by phospholipase A1: 111778833, DAD1 (111800086); phospholipase A1: 111801912, LCAT3 (111805777).
- sn-Glycero-3-phosphocholine => sn-Glycerol 3-phosphate + Choline. sn-Glycero-3-phosphocholine + H2O <=> Choline + sn-Glycerol 3-phosphate (R01030, EC 3.1.4.46). Catalysed by glycerophosphoryl diester phosphodiesterase: 111783334, 111801577; glycerophosphodiester phosphodiesterase: 111800593, 111791693, 111793316.
- sn-Glycerol 3-phosphate <=> Glycerone phosphate. sn-Glycerol 3-phosphate + NAD+ <=> Glycerone phosphate + NADH + H+ (R00842, EC 1.1.1.8). Catalysed by glycerol-3-phosphate dehydrogenase (NAD+): GLY1 (111787954), 111797319, 111809129, 111808004, GPDHC1 (111803859).
- 1-Acyl-sn-glycerol 3-phosphate => Phosphatidate. Phosphatidate + CoA <=> 1-Acyl-sn-glycerol 3-phosphate + Acyl-CoA (R02241, EC 2.3.1.51). Catalysed by 1-acyl-sn-glycerol-3-phosphate acyltransferase: 111797218, 111811926; lysocardiolipin and lysophospholipid acyltransferase: 111805102, 111798556, LPAT5 (111792760); lysophospholipid acyltransferase: 111810064, 111800708; lysophosphatidic acid acyltransferase / lysophosphatidylinositol acyltransferase: 111793995, 111791143, 111789304; TAG lipase / steryl ester hydrolase / phospholipase A2 / LPA acyltransferase: 111781840, 111803394.
- sn-Glycerol 3-phosphate <=> Glycerone phosphate. sn-Glycerol 3-phosphate + FAD <=> Glycerone phosphate + FADH2 (R00848, EC 1.1.5.3). Catalysed by glycerol-3-phosphate dehydrogenase: 111793449, SDP6 (111809039).
- sn-Glycerol 3-phosphate => 1-Acyl-sn-glycerol 3-phosphate. sn-Glycerol 3-phosphate + Acyl-CoA <=> 1-Acyl-sn-glycerol 3-phosphate + CoA (R00851, EC 2.3.1.15). Catalysed by glycerol-3-phosphate O-acyltransferase: ATS1 (111795314), 111811599; glycerol-3-phosphate O-acyltransferase 3/4: 111811730, 111792456; glycerol-3-phosphate acyltransferase: 111778798, 111800026, GPAT5 (111804406), 111807447, 111807454, GPAT1 (111793039), GPAT6 (111791517), 111811373.
- CDP-glycerol => sn-Glycerol 3-phosphate. CDP-glycerol + H2O <=> CMP + sn-Glycerol 3-phosphate (R00855, EC 3.6.1.16). Catalysed by manganese-dependent ADP-ribose/CDP-alcohol diphosphatase: 111782649, 111802590.
- Acyl-CoA + sn-Glycerol 3-phosphate => 2-Acyl-sn-glycerol 3-phosphate. sn-Glycerol 3-phosphate + Acyl-CoA <=> 2-Acyl-sn-glycerol 3-phosphate + CoA (R06872, EC 2.3.1.198). Catalysed by glycerol-3-phosphate acyltransferase: 111778798, 111800026, GPAT5, 111807447, 111807454, GPAT1, GPAT6, 111811373.
- Phosphatidylserine => 2-Acyl-sn-glycero-3-phosphoserine. Phosphatidylserine + H2O <=> 2-Acyl-sn-glycero-3-phosphoserine + Fatty acid (R04034, EC 3.1.1.32). Catalysed by phospholipase A1: 111778833, DAD1; phospholipase A1: 111801912, LCAT3.
- 2-Acyl-sn-glycero-3-phosphocholine => sn-Glycero-3-phosphocholine. 2-Acyl-sn-glycero-3-phosphocholine + H2O <=> sn-Glycero-3-phosphocholine + Fatty acid (R02747, EC 3.1.1.5). Catalysed by lysophospholipase II: 111787991, 111779854, 111790153, 111793061, 111804872, 111798088.
- Phosphatidylethanolamine => Phosphatidate. Phosphatidylethanolamine + H2O <=> Ethanolamine + Phosphatidate (R02051, EC 3.1.4.4). Catalysed by phospholipase D1/2: 111781332, 111778447, 111778323, 111788025, 111785744, PLDP1, 111805228, 111807388, 111801065, 111807823, 111804862, 111804705, PLDEPSILON, PLDDELTA; phospholipase D3/4: 111797613.
- Phosphatidylethanolamine => Ethanolamine phosphate + 1,2-Diacyl-sn-glycerol. Phosphatidylethanolamine + H2O <=> 1,2-Diacyl-sn-glycerol + Ethanolamine phosphate (R02052, EC 3.1.4.3). Catalysed by phospholipase C: 111779610, 111780076, 111780425, NPC2, 111780521, 111793574, NPC1.
- Ethanolamine phosphate => N-Methylethanolamine phosphate. S-Adenosyl-L-methionine + Ethanolamine phosphate <=> S-Adenosyl-L-homocysteine + N-Methylethanolamine phosphate (R02037, EC 2.1.1.103). Catalysed by phosphoethanolamine N-methyltransferase: PMEAMT (111783041), 111801506, 111793745.
- N-Methylethanolamine phosphate => Phosphodimethylethanolamine. S-Adenosyl-L-methionine + N-Methylethanolamine phosphate <=> S-Adenosyl-L-homocysteine + Phosphodimethylethanolamine (R06868, EC 2.1.1.103). Catalysed by phosphoethanolamine N-methyltransferase: PMEAMT, 111801506, 111793745.
- Phosphodimethylethanolamine => Choline phosphate. S-Adenosyl-L-methionine + Phosphodimethylethanolamine <=> S-Adenosyl-L-homocysteine + Choline phosphate (R06869, EC 2.1.1.103). Catalysed by phosphoethanolamine N-methyltransferase: PMEAMT, 111801506, 111793745.
- Phosphatidylethanolamine => 1-Acyl-sn-glycero-3-phosphoethanolamine. Phosphatidylethanolamine + H2O <=> 1-Acyl-sn-glycero-3-phosphoethanolamine + Fatty acid (R02053, EC 3.1.1.4). Catalysed by secretory phospholipase A2: PLA2-ALPHA; TAG lipase / steryl ester hydrolase / phospholipase A2 / LPA acyltransferase: 111781840, 111803394.
- sn-Glycero-3-phosphoethanolamine => Ethanolamine + sn-Glycerol 3-phosphate. sn-Glycero-3-phosphoethanolamine + H2O <=> Ethanolamine + sn-Glycerol 3-phosphate (R01470, EC 3.1.4.46). Catalysed by glycerophosphoryl diester phosphodiesterase: 111783334, 111801577; glycerophosphodiester phosphodiesterase: 111800593, 111791693, 111793316.
- 1-Acyl-sn-glycero-3-phosphoethanolamine => Phosphatidylethanolamine. Phosphatidylethanolamine + CoA <=> 1-Acyl-sn-glycero-3-phosphoethanolamine + Acyl-CoA (R04480, EC 2.3.1.23). Catalysed by lysophospholipid acyltransferase: 111810064, 111800708.
- Phosphatidylethanolamine => 2-Acyl-sn-glycero-3-phosphoethanolamine. Phosphatidylethanolamine + H2O <=> 2-Acyl-sn-glycero-3-phosphoethanolamine + Fatty acid (R02054, EC 3.1.1.32). Catalysed by phospholipase A1: 111778833, DAD1; phospholipase A1: 111801912, LCAT3.
- 2-Acyl-sn-glycero-3-phosphoethanolamine => sn-Glycero-3-phosphoethanolamine. 2-Acyl-sn-glycero-3-phosphoethanolamine + H2O <=> Fatty acid + sn-Glycero-3-phosphoethanolamine (R03417, EC 3.1.1.5). Catalysed by lysophospholipase II: 111787991, 111779854, 111790153, 111793061, 111804872, 111798088.
- Phosphatidylethanolamine => Phosphatidylserine. Phosphatidylethanolamine + L-Serine <=> Phosphatidylserine + Ethanolamine (R07376, EC 2.7.8.29). Catalysed by phosphatidylserine synthase 2: 111784552, 111784319, 111805286, 111808977, 111801353.
- CDP-diacylglycerol => Phosphatidylglycerophosphate. CDP-diacylglycerol + sn-Glycerol 3-phosphate <=> CMP + Phosphatidylglycerophosphate (R01801, EC 2.7.8.5). Catalysed by CDP-diacylglycerol---glycerol-3-phosphate 3-phosphatidyltransferase: PGPS2 (111782306), 111792727.
- Phosphatidylglycerophosphate => Phosphatidylglycerol. Phosphatidylglycerophosphate + H2O <=> Phosphatidylglycerol + Orthophosphate (R02029, EC 3.1.3.27). Catalysed by phosphatidylglycerophosphatase: 111811921, 111792185.
- Phosphatidylglycerol => 1,2-Diacyl-sn-glycerol + 1,2-Diacyl-sn-glycerol. Phosphatidylglycerol + H2O <=> 1,2-Diacyl-sn-glycerol + sn-Glycerol 3-phosphate (R02027, EC 3.1.4.3). Catalysed by phospholipase C: 111779610, 111780076, 111780425, NPC2, 111780521, 111793574, NPC1.
- CDP-diacylglycerol + Phosphatidylglycerol => Cardiolipin. Phosphatidylglycerol + CDP-diacylglycerol <=> Cardiolipin + CMP (R02030, EC 2.7.8.41). Catalysed by cardiolipin synthase (CMP-forming): CLS (111803751).
- Monolysocardiolipin => Cardiolipin. Acyl-CoA + Monolysocardiolipin <=> CoA + Cardiolipin (R09037, EC 2.3.1.-). Catalysed by monolysocardiolipin acyltransferase: 111792863, 111810223; lysocardiolipin and lysophospholipid acyltransferase: 111805102, 111798556, LPAT5.
- CDP-diacylglycerol => 1-Phosphatidyl-D-myo-inositol. CDP-diacylglycerol + myo-Inositol <=> CMP + 1-Phosphatidyl-D-myo-inositol (R01802, EC 2.7.8.11). Catalysed by CDP-diacylglycerol--inositol 3-phosphatidyltransferase: 111776907, 111794576.
- 1-Acylglycerophosphoinositol => 1-Phosphatidyl-D-myo-inositol. Acyl-CoA + 1-Acylglycerophosphoinositol <=> CoA + 1-Phosphatidyl-D-myo-inositol (R09034, EC 2.3.1.-). Catalysed by lysocardiolipin and lysophospholipid acyltransferase: 111805102, 111798556, LPAT5; lysophospholipid acyltransferase: 111810064, 111800708; lysophosphatidic acid acyltransferase / lysophosphatidylinositol acyltransferase: 111793995, 111791143, 111789304.
- 1-Acyl-sn-glycero-3-phosphoserine => Phosphatidylserine. Acyl-CoA + 1-Acyl-sn-glycero-3-phosphoserine <=> CoA + Phosphatidylserine (R09035, EC 2.3.1.-). Catalysed by lysophospholipid acyltransferase: 111810064, 111800708.
- 1-Acyl-sn-glycero-3-phosphoglycerol => Phosphatidylglycerol. Acyl-CoA + 1-Acyl-sn-glycero-3-phosphoglycerol <=> CoA + Phosphatidylglycerol (R09036, EC 2.3.1.-). Catalysed by lysophosphatidylcholine acyltransferase / lyso-PAF acetyltransferase: 111790986, 111805928, 111798346, 111800269; lysocardiolipin and lysophospholipid acyltransferase: 111805102, 111798556, LPAT5; lysophospholipid acyltransferase: 111810064, 111800708.
- L-Serine => Ethanolamine. L-Serine <=> Ethanolamine + CO2 (R12757, EC 4.1.1.-). Catalysed by serine decarboxylase: 111809006, EMB1075 (111806819).

The pathway described above: Glycerophospholipid metabolism - Cucurbita pepo subsp. pepo (vegetable marrow)
KEGG pathway cpep00564
Class: Metabolism > Lipid metabolism

[Modules complete in this genome]
- Phosphatidylethanolamine (PE) biosynthesis, ethanolamine => PE (M00092)
